EMBL GEMs Methylophaga nitratireducenticrescens JAM1: Purine and Pyrimidine Biosynthesis
Organism: Methylophaga nitratireducenticrescens JAM1
22 reactions and 20 genes.
The model file names no subsystems; reactions are grouped by the subsystem or pathway that their identifiers have in BiGG, VMH, KEGG or MetaCyc, so a group may be only a fragment of its pathway.

- L-Aspartate + GTP + IMP => N6-(1,2-Dicarboxyethyl)-AMP + GDP + 2 H+ + Phosphate in the cytosol. Adenylosuccinate synthase (EC 6.3.4.4), encoded by WP_014707458.1.
- N6-(1,2-Dicarboxyethyl)-AMP <=> AMP + Fumarate in the cytosol. Adenylsuccinate lyase (EC 4.3.2.2), encoded by WP_014707258.1.
- (S)-2-[5-Amino-1-(5-phospho-D-ribosyl)imidazole-4-carboxamido]succinate <=> 5-Amino-1-(5-Phospho-D-ribosyl)imidazole-4-carboxamide + Fumarate in the cytosol. Adenylosuccinate lyase (EC 4.3.2.2), encoded by WP_014707258.1.
- 10-Formyltetrahydrofolate + 5-Amino-1-(5-Phospho-D-ribosyl)imidazole-4-carboxamide <=> 5-Formamido-1-(5-phospho-D-ribosyl)imidazole-4-carboxamide + 5,6,7,8-Tetrahydrofolate in the cytosol. Phosphoribosylaminoimidazolecarboxamide formyltransferase (EC 2.1.2.3), encoded by WP_014705367.1.
- H2O + IMP <=> 5-Formamido-1-(5-phospho-D-ribosyl)imidazole-4-carboxamide in the cytosol. IMP cyclohydrolase (EC 3.5.4.10), encoded by WP_014705367.1.
- 10-Formyltetrahydrofolate + N1-(5-Phospho-D-ribosyl)glycinamide <=> N2-Formyl-N1-(5-phospho-D-ribosyl)glycinamide + H+ + 5,6,7,8-Tetrahydrofolate in the cytosol. Phosphoribosylglycinamide formyltransferase (EC 2.1.2.2), encoded by WP_014707246.1.
- ATP + N2-Formyl-N1-(5-phospho-D-ribosyl)glycinamide + L-Glutamine + H2O => ADP + 2-(Formamido)-N1-(5-phospho-D-ribosyl)acetamidine + L-Glutamate + H+ + Phosphate in the cytosol. Phosphoribosylformylglycinamidine synthase (EC 6.3.5.3), encoded by WP_014706812.1.
- ATP + 2-(Formamido)-N1-(5-phospho-D-ribosyl)acetamidine => ADP + 5-amino-1-(5-phospho-D-ribosyl)imidazole + 2 H+ + Phosphate in the cytosol. Phosphoribosylaminoimidazole synthase (EC 6.3.3.1), encoded by WP_014707245.1.
- L-Aspartate + Carbamoyl phosphate => N-Carbamoyl-L-aspartate + H+ + Phosphate in the cytosol. Aspartate carbamoyltransferase (EC 2.1.3.2), encoded by WP_014705494.1.
- (S)-Dihydroorotate + H2O <=> N-Carbamoyl-L-aspartate + H+ in the cytosol. Dihydroorotase (EC 3.5.2.3), encoded by WP_014705495.1 or WP_041354528.1.
- ATP + L-Glutamine + H2O + UTP => ADP + CTP + L-Glutamate + 2 H+ + Phosphate in the cytosol. CTP synthase (glutamine) (EC 6.3.4.2), encoded by WP_014706719.1.
- (S)-Dihydroorotate + Ubiquinone-8 => Orotate + Ubiquinol-8 in the cytosol. Dihydoorotic acid dehydrogenase (quinone8), encoded by WP_014705767.1.
- Orotidine 5'-phosphate + Diphosphate <=> Orotate + 5-Phospho-alpha-D-ribose 1-diphosphate in the cytosol. Orotate phosphoribosyltransferase (EC 2.4.2.10), encoded by WP_014705905.1.
- L-Glutamine + H2O + 5-Phospho-alpha-D-ribose 1-diphosphate => L-Glutamate + Diphosphate + 5-Phospho-beta-D-ribosylamine in the cytosol. Glutamine phosphoribosyldiphosphate amidotransferase (EC 2.4.2.14), encoded by WP_014707205.1.
- ATP + Glycine + 5-Phospho-beta-D-ribosylamine <=> ADP + N1-(5-Phospho-D-ribosyl)glycinamide + H+ + Phosphate in the cytosol. Phosphoribosylglycinamide synthase (EC 6.3.4.13), encoded by WP_014705718.1.
- (S)-Dihydroorotate + Menaquinone 8 => Menaquinol 8 + Orotate in the cytosol. Dihydroorotic acid (menaquinone-8), encoded by WP_014705767.1.
- (S)-Dihydroorotate + O2 => Hydrogen peroxide + Orotate in the cytosol. Dihydoorotic acid dehydrogenase  irreversible (EC 1.3.99.11), encoded by WP_014705767.1.
- H2O + IMP + Nicotinamide adenine dinucleotide => H+ + Nicotinamide adenine dinucleotide - reduced + Xanthosine 5'-phosphate in the cytosol. IMP dehydrogenase (EC 1.1.1.205), encoded by WP_014706000.1 or WP_014706531.1.
- ATP + Ammonium + Xanthosine 5'-phosphate => AMP + GMP + 2 H+ + Diphosphate in the cytosol. GMP synthase (EC 6.3.5.2), encoded by WP_014707943.1.
- ATP + L-Glutamine + H2O + Xanthosine 5'-phosphate => AMP + L-Glutamate + GMP + 2 H+ + Diphosphate in the cytosol. GMP synthase (EC 6.3.5.2), encoded by WP_014705999.1 or WP_014707943.1.
- H+ + Orotidine 5'-phosphate => CO2 + UMP in the cytosol. Orotidine-5'-phosphate decarboxylase (EC 4.1.1.23), encoded by WP_014707523.1.
- 5-amino-1-(5-phospho-D-ribosyl)imidazole-4-carboxylate + L-Aspartate + ATP => (S)-2-[5-Amino-1-(5-phospho-D-ribosyl)imidazole-4-carboxamido]succinate + ADP + H+ + Phosphate in the cytosol. Phosphoribosylaminoimidazolesuccinocarboxamide synthase (EC 6.3.2.6), encoded by WP_014706791.1.

Genes: WP_014707258.1, WP_014707458.1, WP_014705367.1, WP_014705494.1, WP_014706719.1, WP_014705767.1, WP_014705495.1, WP_041354528.1, WP_014707246.1, WP_014707205.1, WP_014707943.1, WP_014705999.1, WP_014706000.1, WP_014706531.1, WP_014707523.1, WP_014705905.1, WP_014705718.1, WP_014707245.1, WP_014706791.1, WP_014706812.1